Organism: Solanum lycopersicum
Source: PlantRegMap
Method: promoter motif matches that lie in conserved elements or pass the FunTFBS conservation filter

Targets with a functional binding site (FunTFBS) (5):
Solyc04g064500.2, Solyc05g017900.2, Solyc08g068810.2, Solyc10g077060.1, Solyc12g040700.1

Targets with a motif in a conserved element (70):
adc1, BAM1, CIP1, Solyc00g025290.1, Solyc01g007290.1, Solyc01g009040.2, Solyc01g067370.2, Solyc01g087500.2, Solyc01g106540.2, Solyc01g108610.2, Solyc02g062710.1, Solyc02g068060.2, Solyc02g068280.2, Solyc02g082690.2, Solyc02g086840.2, Solyc02g088830.2, Solyc02g090500.2, Solyc03g098440.2, Solyc03g113350.2, Solyc03g113600.2, Solyc03g117640.1, Solyc03g119610.1, Solyc03g119940.2, Solyc04g008070.1, Solyc04g050360.1,
Solyc04g051230.1, Solyc04g064520.2, Solyc04g074730.1, Solyc04g078000.2, Solyc04g082510.2, Solyc05g005580.2, Solyc05g006270.1, Solyc05g006540.2, Solyc05g006630.2, Solyc05g026160.2, Solyc05g052020.2, Solyc05g052510.2, Solyc05g054790.1, Solyc06g048850.2, Solyc06g050560.2, Solyc06g062310.2, Solyc06g062820.2, Solyc07g042500.2, Solyc08g008440.1, Solyc08g028860.1, Solyc08g036500.1, Solyc08g036510.1, Solyc08g068100.2, Solyc08g075080.2, Solyc08g077450.2,
Solyc08g077460.2, Solyc08g081930.2, Solyc09g010410.2, Solyc09g015170.2, Solyc09g059660.1, Solyc09g072800.2, Solyc09g090920.2, Solyc10g007710.2, Solyc10g019260.1, Solyc10g037980.1, Solyc10g079510.1, Solyc11g005900.1, Solyc11g008850.1, Solyc11g011790.1, Solyc11g068830.1, Solyc11g071460.1, Solyc12g005480.1, Solyc12g040790.1, Solyc12g088720.1, Solyc12g089330.1

Regulon: Solyc09g011780.2 targets
